Tetrahydrofolate interconversion in Thioclava atlantica

Class: One-carbon metabolism. Proteins placed by automatic annotation (unreviewed entries).

Member: glycine hydroxymethyltransferase (EC 2.1.2.1); D-alanine 2-hydroxymethyltransferase (EC 2.1.2.7). Genes: glyA (DW2_05460, A0A085TZA4)
  (6R)-5,10-methylene-5,6,7,8-tetrahydrofolate + glycine + H2O = (6S)-5,6,7,8-tetrahydrofolate + L-serine [RHEA:15481]
  (6R)-5,10-methylene-5,6,7,8-tetrahydrofolate + D-alanine + H2O = 2-methylserine + (6S)-5,6,7,8-tetrahydrofolate [RHEA:10064]
Member: methylenetetrahydrofolate reductase (NADH) (EC 1.5.1.54); methylenetetrahydrofolate reductase [NAD(P)H] (EC 1.5.1.20). Genes: DW2_05735 (A0A085TZF9)
  (6S)-5-methyl-5,6,7,8-tetrahydrofolate + NAD(+) = (6R)-5,10-methylene-5,6,7,8-tetrahydrofolate + NADH + H(+) [RHEA:19821]
Member: formate--tetrahydrofolate ligase (EC 6.3.4.3). Genes: fhs (DW2_06768, A0A085TY47)
  (6S)-5,6,7,8-tetrahydrofolate + formate + ATP = (6R)-10-formyltetrahydrofolate + ADP + phosphate [RHEA:20221]
Member: methylenetetrahydrofolate dehydrogenase (NADP(+)) (EC 1.5.1.5); methenyltetrahydrofolate cyclohydrolase (EC 3.5.4.9). Genes: folD (DW2_06758, A0A085TY45)
  (6R)-5,10-methylene-5,6,7,8-tetrahydrofolate + NADP(+) = (6R)-5,10-methenyltetrahydrofolate + NADPH [RHEA:22812]
  (6R)-5,10-methenyltetrahydrofolate + H2O = (6R)-10-formyltetrahydrofolate + H(+) [RHEA:23700]
